Pathway: Novobiocin biosynthesis - Bacillus sonorensis
KEGG pathway bson00401
Organism: Bacillus sonorensis (Prokaryotes > Bacteria > Bacilli > Bacillus)
The steps and any description are KEGG's general ones. This genome's genes are matched to them by orthology.
Class: Metabolism > Biosynthesis of other secondary metabolites

## Reactions
L-Tyrosine <=> 3-(4-Hydroxyphenyl)pyruvate. L-Tyrosine + 2-Oxoglutarate <=> 3-(4-Hydroxyphenyl)pyruvate + L-Glutamate (R00734, EC 2.6.1.1, 2.6.1.9). Catalysed by aspartate aminotransferase: aspB (S101395_02232); histidinol-phosphate aminotransferase: hisC (S101395_02207).
Prephenate => 3-(4-Hydroxyphenyl)pyruvate. Prephenate + NAD+ <=> 3-(4-Hydroxyphenyl)pyruvate + CO2 + NADH + H+ (R01728, EC 1.3.1.12). Catalysed by prephenate dehydrogenase: S101395_02208.
